DTDP-L-rhamnose biosynthesis in Moraxella porci DSM 25326

Class: Carbohydrate biosynthesis. Proteins placed by automatic annotation (unreviewed entries).

Member: dTDP-4-dehydrorhamnose 3,5-epimerase (EC 5.1.3.13). Genes: B0681_01800 (A0A1T0CWM0)
  dTDP-4-dehydro-6-deoxy-alpha-D-glucose = dTDP-4-dehydro-beta-L-rhamnose [RHEA:16969]
Member: dTDP-4-dehydrorhamnose reductase (EC 1.1.1.133). Genes: B0681_01810 (A0A1T0CWW3)
  dTDP-beta-L-rhamnose + NADP(+) = dTDP-4-dehydro-beta-L-rhamnose + NADPH + H(+) [RHEA:21796]
